# Predicted complex AMD1-CLEC11A-USP54-ZNF543 and others
Organism: Homo sapiens
Complex Portal accession: CPX-16334

Components:
AMD1 (S-adenosylmethionine decarboxylase proenzyme, UniProt P17707)
ZNF543 (Zinc finger protein 543, UniProt Q08ER8)
ZNF805 (Zinc finger protein 805, UniProt Q5CZA5)
USP54 (Ubiquitin carboxyl-terminal hydrolase 54, UniProt Q70EL1)
CLEC11A (C-type lectin domain family 11 member A, UniProt Q9Y240)

hu.MAP: huMAP3_05306.1
Evidence: machine learning method evidence used in automatic assertion (ECO:0008004)